Phytohormone action > brassinosteroid > perception and signal transduction > scaffold protein (TTL)
Zea mays, MapMan bin assignment (MapMan store resource 537)

Identifier: 11.3.2.5
Parent bin: Phytohormone action > brassinosteroid > perception and signal transduction

Genes assigned to this bin (5):
LOC103635412, LOC100191407, LOC100502390, LOC100285724, LOC103653343
